Organism: Cucumis sativus
Source: CucumberCyc enzyme list, placed on PMN pathways by enzyme name (computationally predicted pathway/genome database)

Reaction steps:
1. methylglyoxal + glutathione => (R)-S-lactoylglutathione (EC 4.4.1.5)
   enzyme: glyoxalase I, encoded by Cucsa.045170, Cucsa.116500, Cucsa.204410, Cucsa.128240, Cucsa.060090, Cucsa.060110, Cucsa.085760, Cucsa.097300, Cucsa.292590
   follows step 2
2. (R)-S-lactoylglutathione + H2O => H+ + glutathione + (R)-lactate (EC 3.1.2.6)
   enzyme: Hydroxyacylglutathione hydrolase, encoded by Cucsa.143790, Cucsa.143800, Cucsa.095590
3. a ubiquinone + (R)-lactate [in] => a ubiquinol + pyruvate [in] (EC 1.1.5.12; location: inner membrane (sensu Gram-negative Bacteria))
   enzyme: D-lactate dehydrogenase (quionone), encoded by Cucsa.242270

Genes (13): Cucsa.045170, Cucsa.116500, Cucsa.204410, Cucsa.128240, Cucsa.060090, Cucsa.060110, Cucsa.085760, Cucsa.097300, Cucsa.292590, Cucsa.143790, Cucsa.143800, Cucsa.095590, Cucsa.242270

The pathway described above is: methylglyoxal degradation I

Identifier: PWY-5386
Pathway class: Methylglyoxal Detoxification
Linked pathways: pyruvate -> pyruvate decarboxylation to acetyl CoA; methylglyoxal -> L-threonine degradation III (to methylglyoxal)
Evidence in the reference record: experimental

Summary (from the reference record of this pathway):
General Information: The glyoxalase system consists of two enzymes, lactoylglutathione lyase (glyoxalase I, EC 4.4.1.5) and hydroxyacylglutathione hydrolase (glyoxalase II, EC 3.1.2.6) that act coordinately to convert a variety of α-keto aldehydes into hydroxyacids in the presence of glutathione. Glyoxalase I, a Zn(II) or Ni(II) metalloprotein, is capable of forming (2-hydroxyacyl)-glutathione from a variety of α-ketoaldehydes in the presence of glutathione. These glutathione thiolesters are then hydrolyzed by glyoxalase II to form free hydroxyacids and simultaneously regenerate glutathione. The glyoxalase system has been found in all organisms studied to date; however, its exact role in the cell has still not been clearly defined. Although glyoxalase I and II can utilize a number of 2-oxoaldehydes, the primary physiological substrate of the glyoxalase system appears to be methylglyoxal (MG), a cytotoxic compound formed primarily as a byproduct of carbohydrate and lipid metabolism [PMID 2021650, 7213621, 8805566]. MG is both mutagenic and cytotoxic: it reacts with DNA to form modified guanylate residues and interstrand crosslinks; MG also reacts with proteins to form glycosylamine derivatives of arginine and lysine and hemithioacetals with cysteines. Therefore it has been postulated that one of the main roles of the glyoxalase system is the glutathione-based detoxification of MG.
